Pathway: Cytoskeleton in muscle cells - Capsella rubella (pink shepherd's-purse)
KEGG pathway crb04820
Organism: Capsella rubella (pink shepherd's-purse) (Eukaryotes > Plants > Eudicots > Mustard family)
Projected from a reference pathway through KEGG orthologs, so not all of it need apply to this organism.
Class: Cellular Processes > Cell motility

## Genes
17892561: F-actin-capping protein subunit alpha [K10364]
17896485: probable F-actin-capping protein subunit beta isoform X2 [K10365]
111832036: enolase 1, chloroplastic [K01689; EC 4.2.1.11]
17886426: bifunctional enolase 2/transcriptional activator [K01689; EC 4.2.1.11]
17889501: cytosolic enolase 3 [K01689; EC 4.2.1.11]
17889956: bifunctional enolase 2/transcriptional activator [K01689; EC 4.2.1.11]
17889564: AMP deaminase [K01490; EC 3.5.4.6]
17882945: SUN domain-containing protein 1 [K19347]
17891986: SUN domain-containing protein 2 [K19347]
